One subsystem of Roseitalea-porphyridii (paromita98/RECONSTRUCTION-OF-GENOME-SCALE-METABOLIC-MODEL), a genome-scale metabolic model of Roseitalea porphyridii: 65 reactions and 6 genes.

1. Succinyl-CoA:acetyl-CoA C-acyltransferase, EC 2.3.1.9, 2.3.1.16
   CoA + 3-Oxoadipyl-CoA -> Acetyl-CoA + Succinyl-CoA  (cytosol)

2. acetyl-CoA:propanoyl-CoA 2-C-acetyltransferase, EC 2.3.1.9, 2.3.1.16
   Acetyl-CoA + Propionyl-CoA <-> CoA + 2-Methylacetoacetyl-CoA  (cytosol)

3. butanoyl-CoA:acetyl-CoA C-butanoyltransferase, EC 2.3.1.9, 2.3.1.16
   Acetyl-CoA + Butyryl-CoA <-> CoA + 3-Oxohexanoyl-CoA  (cytosol)

4. (S)-Hydroxyhexanoyl-CoA:NAD+ oxidoreductase, EC 1.1.1.35
   NAD + (S)-Hydroxyhexanoyl-CoA <-> H+ + NADH + 3-Oxohexanoyl-CoA  (cytosol)
   Genes: NZ_CP036532_1_2273788_2271812 or NZ_CP036532_1_379299_381452

5. Octanoyl-CoA:acetyl-CoA C-acyltransferase, EC 2.3.1.9, 2.3.1.16
   Acetyl-CoA + Octanoyl-CoA <-> CoA + 3-Oxodecanoyl-CoA  (cytosol)

6. (S)-Hydroxydecanoyl-CoA:NAD+ oxidoreductase, EC 1.1.1.35
   NAD + (S)-Hydroxydecanoyl-CoA <-> H+ + NADH + 3-Oxodecanoyl-CoA  (cytosol)
   Genes: NZ_CP036532_1_2273788_2271812 or NZ_CP036532_1_379299_381452

7. myristoyl-CoA:acetylCoA C-myristoyltransferase, EC 2.3.1.9, 2.3.1.16
   Acetyl-CoA + Myristoyl-CoA <-> CoA + 3-Oxopalmitoyl-CoA  (cytosol)

8. (S)-3-Hydroxyhexadecanoyl-CoA:NAD+ oxidoreductase, EC 1.1.1.35
   NAD + (S)-3-Hydroxyhexadecanoyl-CoA <-> H+ + NADH + 3-Oxopalmitoyl-CoA  (cytosol)
   Genes: NZ_CP036532_1_2273788_2271812 or NZ_CP036532_1_379299_381452

9. Decanoyl-CoA:acetyl-CoA C-acyltransferase, EC 2.3.1.9, 2.3.1.16
   Acetyl-CoA + Decanoyl-CoA <-> CoA + 3-Oxododecanoyl-CoA  (cytosol)

10. (S)-3-Hydroxydodecanoyl-CoA:NAD+ oxidoreductase, EC 1.1.1.35
   NAD + (S)-3-Hydroxydodecanoyl-CoA <-> H+ + NADH + 3-Oxododecanoyl-CoA  (cytosol)
   Genes: NZ_CP036532_1_2273788_2271812 or NZ_CP036532_1_379299_381452

11. Hexanoyl-CoA:acetyl-CoA C-acyltransferase, EC 2.3.1.9, 2.3.1.16
   Acetyl-CoA + Hexanoyl-CoA <-> CoA + 3-Oxooctanoyl-CoA  (cytosol)

12. (S)-Hydroxyoctanoyl-CoA:NAD+ oxidoreductase, EC 1.1.1.35
   NAD + (S)-Hydroxyoctanoyl-CoA <-> H+ + NADH + 3-Oxooctanoyl-CoA  (cytosol)
   Genes: NZ_CP036532_1_2273788_2271812 or NZ_CP036532_1_379299_381452

13. rxn03796, EC 2.3.1.9, 2.3.1.16
   CoA + Benzoyl acetyl-CoA <-> H+ + Acetyl-CoA + Benzoyl-CoA  (cytosol)

14. Acyl-CoA:acetyl-CoA C-acyltransferase, EC 2.3.1.9, 2.3.1.16
   Acetyl-CoA + Acyl-CoA <-> CoA + 3-Oxoacyl-CoA  (cytosol)

15. (3S)-3-Hydroxyacyl-CoA:NAD+ oxidoreductase, EC 1.1.1.35
   NAD + (S)-3-Hydroxyacyl-CoA <-> H+ + NADH + 3-Oxoacyl-CoA  (cytosol)
   Genes: NZ_CP036532_1_2273788_2271812 or NZ_CP036532_1_379299_381452

16. Lauroyl-CoA:acetyl-CoA C-acyltransferase, EC 2.3.1.9, 2.3.1.16
   Acetyl-CoA + Lauroyl-CoA <-> CoA + 3-Oxotetradecanoyl-CoA  (cytosol)

17. (S)-3-Hydroxytetradecanoyl-CoA:NAD+ oxidoreductase, EC 1.1.1.35
   H+ + NADH + 3-Oxotetradecanoyl-CoA -> NAD + (S)-3-Hydroxytetradecanoyl-CoA  (cytosol)
   Genes: NZ_CP036532_1_2273788_2271812 or NZ_CP036532_1_379299_381452

18. (S)-3-Hydroxytetradecanoyl-CoA hydro-lyase, EC 4.2.1.17
   (S)-3-Hydroxytetradecanoyl-CoA <-> H2O + (2E)-Tetradecenoyl-CoA  (cytosol)
   Genes: NZ_CP036532_1_2273782_2271833 or NZ_CP036532_1_379266_381437

19. rxn07681, EC 2.3.1.9, 2.3.1.16
   Acetyl-CoA + OPC6-CoA <-> CoA + 3-Oxo-OPC8-CoA  (cytosol)

20. rxn07680, EC 1.1.1.35
   NAD + 3-Hydroxy-OPC8-CoA <-> H+ + NADH + 3-Oxo-OPC8-CoA  (cytosol)
   Genes: NZ_CP036532_1_2273788_2271812 or NZ_CP036532_1_379299_381452

21. rxn07685, EC 2.3.1.9, 2.3.1.16
   Acetyl-CoA + OPC4-CoA <-> CoA + 3-Oxo-OPC6-CoA  (cytosol)

22. rxn07684, EC 1.1.1.35
   NAD + 3-Hydroxy-OPC6-CoA <-> H+ + NADH + 3-Oxo-OPC6-CoA  (cytosol)
   Genes: NZ_CP036532_1_2273788_2271812 or NZ_CP036532_1_379299_381452

23. rxn07689, EC 2.3.1.9, 2.3.1.16
   Acetyl-CoA + (+)-7-Isojasmonic acid CoA <-> CoA + 3-Oxo-OPC4-CoA  (cytosol)

24. rxn07688, EC 1.1.1.35
   NAD + 3-Hydroxy-OPC4-CoA <-> H+ + NADH + 3-Oxo-OPC4-CoA  (cytosol)
   Genes: NZ_CP036532_1_2273788_2271812 or NZ_CP036532_1_379299_381452

25. rxn07727, EC 2.3.1.9, 2.3.1.16
   Acetyl-CoA + (4Z,7Z,10Z,13Z,16Z,19Z)-Docosahexaenoyl-CoA <-> CoA + (6Z,9Z,12Z,15Z,18Z,21Z)-3-Oxotetracosahexa-6,9,12,15,18,21-enoyl-CoA  (cytosol)

26. rxn07743, EC 2.3.1.9, 2.3.1.16
   Acetyl-CoA + (4Z,7Z,10Z,13Z,16Z)-Docosapentaenoyl-CoA <-> CoA + (6Z,9Z,12Z,15Z,18Z)-3-Oxotetracosapenta-6,9,12,15,18-enoyl-CoA  (cytosol)

27. 7-methyl-3-oxo-6-octenoyl-CoA:acetyl-CoA C-acyltransferase, EC 2.3.1.9, 2.3.1.16
   CoA + 7-Methyl-3-oxo-6-octenoyl-CoA <-> Acetyl-CoA + 5-Methylhex-4-enoyl-CoA  (cytosol)

28. 3-methylcrotonyl-CoA:acetyl-CoA C-acyltransferase, EC 2.3.1.9, 2.3.1.16
   CoA + 5-Methyl-3-oxo-4-hexenoyl-CoA <-> H+ + Acetyl-CoA + Dimethylacryloyl-CoA  (cytosol)

29. 3-Hydroxyisopentyl-CoA hydro-lyase, EC 4.2.1.17
   3-Hydroxyisovaleryl-CoA <-> H2O + H+ + Dimethylacryloyl-CoA  (cytosol)
   Genes: NZ_CP036532_1_2273782_2271833 or NZ_CP036532_1_379266_381437

30. (S)-3-Hydroxybutanoyl-CoA:NAD+ oxidoreductase, EC 1.1.1.35
   NAD + (S)-3-Hydroxybutyryl-CoA <-> H+ + NADH + Acetoacetyl-CoA  (cytosol)
   Genes: NZ_CP036532_1_2273788_2271812 or NZ_CP036532_1_379299_381452

31. 3-Hydroxypropionyl-CoA hydro-lyase, EC 4.2.1.17
   3-Hydroxypropanoyl-CoA <-> H2O + Acrylyl-CoA  (cytosol)
   Genes: NZ_CP036532_1_2273782_2271833 or NZ_CP036532_1_379266_381437

32. (S)-3-Hydroxydodecanoyl-CoA hydro-lyase, EC 4.2.1.17
   (S)-3-Hydroxydodecanoyl-CoA <-> H2O + (2E)-Dodecenoyl-CoA  (cytosol)
   Genes: NZ_CP036532_1_2273782_2271833 or NZ_CP036532_1_379266_381437

33. (2S,3S)-3-Hydroxy-2-methylbutanoyl-CoA hydro-liase, EC 4.2.1.17
   2-methyl-3-hydroxy-butyryl-CoA <-> H2O + Tiglyl-CoA  (cytosol)
   Genes: NZ_CP036532_1_2273782_2271833 or NZ_CP036532_1_379266_381437

34. Enoyl-CoA-hydratase-1, EC 4.2.1.17
   H2O + H+ + Tiglyl-CoA <-> 3-Hydroxy-2-methyl-butyryl-CoA  (cytosol)
   Genes: NZ_CP036532_1_2273782_2271833 or NZ_CP036532_1_379266_381437

35. (S)-3-Hydroxyisobutyryl-CoA hydro-lyase, EC 4.2.1.17
   H2O + Methacrylyl-CoA <-> (S)-3-Hydroxyisobutyryl-CoA  (cytosol)
   Genes: NZ_CP036532_1_2273782_2271833 or NZ_CP036532_1_379266_381437

36. (S)-3-Hydroxyhexadecanoyl-CoA hydro-lyase, EC 4.2.1.17
   (S)-3-Hydroxyhexadecanoyl-CoA <-> H2O + (2E)-Hexadecenoyl-CoA  (cytosol)
   Genes: NZ_CP036532_1_2273782_2271833 or NZ_CP036532_1_379266_381437

37. (S)-Hydroxydecanoyl-CoA hydro-lyase, EC 4.2.1.17
   (S)-Hydroxydecanoyl-CoA <-> H2O + (2E)-Decenoyl-CoA  (cytosol)
   Genes: NZ_CP036532_1_2273782_2271833 or NZ_CP036532_1_379266_381437

38. (S)-Hydroxyoctanoyl-CoA hydro-lyase, EC 4.2.1.17
   (S)-Hydroxyoctanoyl-CoA <-> H2O + (2E)-Octenoyl-CoA  (cytosol)
   Genes: NZ_CP036532_1_2273782_2271833 or NZ_CP036532_1_379266_381437

39. (S)-Hydroxyhexanoyl-CoA hydro-lyase, EC 4.2.1.17
   (S)-Hydroxyhexanoyl-CoA <-> H2O + (2E)-Hexenoyl-CoA  (cytosol)
   Genes: NZ_CP036532_1_2273782_2271833 or NZ_CP036532_1_379266_381437

40. 3alpha,7alpha,24-trihydroxy-5beta-cholestanoyl-CoA:NAD+ oxidoreductase, EC 1.1.1.35
   NAD + 3alpha,7alpha,24-Trihydroxy-5beta-cholestanoyl-CoA <-> H+ + NADH + 3alpha,7alpha-Dihydroxy-5beta-24-oxocholestanoyl-CoA  (cytosol)
   Genes: NZ_CP036532_1_2273788_2271812 or NZ_CP036532_1_379299_381452

41. acetyl-CoA C-acyltransferase, putative / 3-ketoacyl-CoA thiolase, putative, EC 2.3.1.9, 2.3.1.16
   CoA + 3alpha,7alpha-Dihydroxy-5beta-24-oxocholestanoyl-CoA -> Propionyl-CoA + Chenodeoxyglycocholoyl-CoA  (cytosol)

42. 3alpha,7alpha,12alpha,24-tetrahydroxy-5beta-cholestanoyl-CoA:NAD+ oxidoreductase, EC 1.1.1.35
   NAD + 3alpha,7alpha,12alpha,24-Tetrahydroxy-5beta-cholestanoyl-CoA <-> H+ + NADH + 3alpha,7alpha,12alpha-Trihydroxy-5beta-24-oxocholestanoyl-CoA  (cytosol)
   Genes: NZ_CP036532_1_2273788_2271812 or NZ_CP036532_1_379299_381452

43. 3alpha,7alpha,12alpha,24-tetrahydroxy-5beta-cholestanoyl-CoA:NAD+ oxidoreductase, EC 1.1.1.35
   NAD + (24R,25R)-3alpha,7alpha,12alpha,24-Tetrahydroxy-5beta-cholestan-26- oyl-CoA <-> H+ + NADH + 3alpha,7alpha,12alpha-Trihydroxy-5beta-24-oxocholestanoyl-CoA  (cytosol)
   Genes: NZ_CP036532_1_2273788_2271812 or NZ_CP036532_1_379299_381452

44. (3S)-3-Hydroxyacyl-CoA:NAD+ oxidoreductase, EC 1.1.1.35
   NAD + (Hydroxymethylphenyl)succinyl-CoA <-> H+ + NADH + Benzoylsuccinyl-CoA  (cytosol)
   Genes: NZ_CP036532_1_2273788_2271812 or NZ_CP036532_1_379299_381452

45. cis-2-Methyl-5-isopropylhexa-2,5-dienoyl-CoA hydro-lyase, EC 4.2.1.17
   H2O + cis-2-Methyl-5-isopropylhexa-2,5-dienoyl-CoA <-> 3-Hydroxy-2,6-dimethyl-5-methylene-heptanoyl-CoA  (cytosol)
   Genes: NZ_CP036532_1_2273782_2271833 or NZ_CP036532_1_379266_381437

46. trans-2-Methyl-5-isopropylhexa-2,5-dienoyl-CoA hydro-lyase, EC 4.2.1.17
   H2O + trans-2-Methyl-5-isopropylhexa-2,5-dienoyl-CoA <-> 3-Hydroxy-2,6-dimethyl-5-methylene-heptanoyl-CoA  (cytosol)
   Genes: NZ_CP036532_1_2273782_2271833 or NZ_CP036532_1_379266_381437

47. (S)-3-hydroxyacyl-CoA:NAD+ oxidoreductase, EC 1.1.1.35
   H+ + NADH + 3-Oxoadipyl-CoA -> NAD + (3S)-3-Hydroxyadipyl-CoA  (cytosol)
   Genes: NZ_CP036532_1_2273788_2271812 or NZ_CP036532_1_379299_381452

48. (3S)-3-hydroxyacyl-CoA hydro-lyase, EC 4.2.1.17
   H2O + 5-Carboxy-2-pentenoyl-CoA <-> H+ + (3S)-3-Hydroxyadipyl-CoA  (cytosol)
   Genes: NZ_CP036532_1_2273782_2271833 or NZ_CP036532_1_379266_381437

49. (3S)-3-Hydroxyacyl-CoA hydro-lyase, EC 4.2.1.17
   (S)-3-Hydroxyacyl-CoA <-> H2O + trans-2-Enoyl-CoA  (cytosol)
   Genes: NZ_CP036532_1_2273782_2271833 or NZ_CP036532_1_379266_381437

50. (3R)-3-Hydroxyacyl-CoA hydro-lyase, EC 4.2.1.17
   (R)-3-Hydroxyacyl-CoA <-> H2O + cis-2,3-Dehydroacyl-CoA  (cytosol)
   Genes: NZ_CP036532_1_2273782_2271833 or NZ_CP036532_1_379266_381437

51. rxn07679, EC 4.2.1.17
   3-Hydroxy-OPC8-CoA <-> H2O + trans-2-Enoyl-OPC8-CoA  (cytosol)
   Genes: NZ_CP036532_1_2273782_2271833 or NZ_CP036532_1_379266_381437

52. rxn07683, EC 4.2.1.17
   3-Hydroxy-OPC6-CoA <-> H2O + trans-2-Enoyl-OPC6-CoA  (cytosol)
   Genes: NZ_CP036532_1_2273782_2271833 or NZ_CP036532_1_379266_381437

53. rxn07687, EC 4.2.1.17
   3-Hydroxy-OPC4-CoA <-> H2O + trans-2-Enoyl-OPC4-CoA  (cytosol)
   Genes: NZ_CP036532_1_2273782_2271833 or NZ_CP036532_1_379266_381437

54. 3-hydroxy-5-methylhex-4-enoyl-CoA hydro-lyase, EC 4.2.1.17
   H2O + (2E)-5-Methylhexa-2,4-dienoyl-CoA <-> 3-Hydroxy-5-methylhex-4-enoyl-CoA  (cytosol)
   Genes: NZ_CP036532_1_2273782_2271833 or NZ_CP036532_1_379266_381437

55. 3-hydroxy-5-methylhex-4-enoyl-CoA:NAD+ oxidoreductase, EC 1.1.1.35
   NAD + 3-Hydroxy-5-methylhex-4-enoyl-CoA <-> H+ + NADH + 5-Methyl-3-oxo-4-hexenoyl-CoA  (cytosol)
   Genes: NZ_CP036532_1_2273788_2271812 or NZ_CP036532_1_379299_381452

56. 3-hydroxyacyl-CoA dehydratase (3-hydroxyoctadecanoyl-CoA), EC 4.2.1.17
   (S)-3-Hydroxyoctadecanoyl-CoA <-> H2O + (2E)-Octadecenoyl-CoA  (cytosol)
   Genes: NZ_CP036532_1_2273782_2271833 or NZ_CP036532_1_379266_381437

57. 3-hydroxyacyl-CoA dehydrogenase (3-oxooctadecanoyl-CoA), EC 1.1.1.35
   NAD + (S)-3-Hydroxyoctadecanoyl-CoA -> H+ + NADH + 3-Oxostearoyl-CoA  (cytosol)
   Genes: NZ_CP036532_1_2273788_2271812 or NZ_CP036532_1_379299_381452

58. 3-ketoacyl-CoA thiolase, EC 2.3.1.9, 2.3.1.16
   CoA + 3-Oxostearoyl-CoA -> H+ + Acetyl-CoA + Palmitoyl-CoA  (cytosol)

59. acyl-CoA oxidase (hexadecanoyl-CoA), peroxisomal, EC 1.3.3.6
   O2 + Palmitoyl-CoA -> H2O2 + (2E)-Hexadecenoyl-CoA  (cytosol)
   Genes: NZ_CP036532_1_2388507_2387344

60. acyl-CoA oxidase (octadecanoyl-CoA), peroxisomal, EC 1.3.3.6
   H+ + O2 + strcoa -> H2O2 + (2E)-Octadecenoyl-CoA  (cytosol)
   Genes: NZ_CP036532_1_2388507_2387344

61. acyl-CoA oxidase, EC 1.3.3.6
   O2 + Myristoyl-CoA -> H2O2 + (2E)-Tetradecenoyl-CoA  (cytosol)
   Genes: NZ_CP036532_1_2388507_2387344

62. acyl-CoA oxidase (dodecanoyl-CoA), peroxisomal, EC 1.3.3.6
   O2 + Lauroyl-CoA -> H2O2 + (2E)-Dodecenoyl-CoA  (cytosol)
   Genes: NZ_CP036532_1_2388507_2387344

63. acyl-CoA oxidase (decanoyl-CoA), peroxisomal, EC 1.3.3.6
   O2 + Decanoyl-CoA -> H2O2 + (2E)-Decenoyl-CoA  (cytosol)
   Genes: NZ_CP036532_1_2388507_2387344

64. Enoyl-CoA hydratase, EC 4.2.1.17
   H2O + H+ + Methacrylyl-CoA <-> 3-Hydroxyisobutyryl-CoA  (cytosol)
   Genes: NZ_CP036532_1_2273782_2271833 or NZ_CP036532_1_379266_381437

65. 3-Hydroxy-2-methylpropanoate:NAD+ oxidoreductase, EC 1.1.1.35
   NAD + (2R)-3-hydroxy-2-methylpropanoate <-> H+ + NADH + (2S)-2-methyl-3-oxopropanoate  (cytosol)
   Genes: NZ_CP036532_1_2273788_2271812 or NZ_CP036532_1_379299_381452 or NZ_CP036532_1_904316_905152

Genes: NZ_CP036532_1_2273788_2271812, NZ_CP036532_1_379299_381452, NZ_CP036532_1_2273782_2271833, NZ_CP036532_1_379266_381437, NZ_CP036532_1_2388507_2387344, NZ_CP036532_1_904316_905152

Subsystem: fatty acid beta-oxidation VI (peroxisome)